Protein homeostasis > protein repair
Oropetium thomaeum, MapMan bin assignment (PLAZA 5.0)

Identifier: 19.5
Parent bin: Protein homeostasis
Child terms with annotated genes: Protein homeostasis > protein repair > protein-L-isoaspartate methyltransferase (2)

Protein homeostasis > protein repair > protein-L-isoaspartate methyltransferase (2):
Ot_Chr6_gn36851 Ot_Chr9_g14499
